EMBL GEMs Microbacterium profundi Shh49: Purine and Pyrimidine Biosynthesis
Organism: Microbacterium profundi Shh49
21 reactions and 25 genes.
The model file names no subsystems; reactions are grouped by the subsystem or pathway that their identifiers have in BiGG, VMH, KEGG or MetaCyc, so a group may be only a fragment of its pathway.

- L-Aspartate + GTP + IMP => N6-(1,2-Dicarboxyethyl)-AMP + GDP + 2 H+ + Phosphate in the cytosol. Adenylosuccinate synthase (EC 6.3.4.4), encoded by WP_033105519.1.
- N6-(1,2-Dicarboxyethyl)-AMP <=> AMP + Fumarate in the cytosol. Adenylsuccinate lyase (EC 4.3.2.2), encoded by WP_033105699.1.
- (S)-2-[5-Amino-1-(5-phospho-D-ribosyl)imidazole-4-carboxamido]succinate <=> 5-Amino-1-(5-Phospho-D-ribosyl)imidazole-4-carboxamide + Fumarate in the cytosol. Adenylosuccinate lyase (EC 4.3.2.2), encoded by WP_033105699.1.
- 10-Formyltetrahydrofolate + 5-Amino-1-(5-Phospho-D-ribosyl)imidazole-4-carboxamide <=> 5-Formamido-1-(5-phospho-D-ribosyl)imidazole-4-carboxamide + 5,6,7,8-Tetrahydrofolate in the cytosol. Phosphoribosylaminoimidazolecarboxamide formyltransferase (EC 2.1.2.3), encoded by WP_033104950.1.
- H2O + IMP <=> 5-Formamido-1-(5-phospho-D-ribosyl)imidazole-4-carboxamide in the cytosol. IMP cyclohydrolase (EC 3.5.4.10), encoded by WP_033104950.1.
- 10-Formyltetrahydrofolate + N1-(5-Phospho-D-ribosyl)glycinamide <=> N2-Formyl-N1-(5-phospho-D-ribosyl)glycinamide + H+ + 5,6,7,8-Tetrahydrofolate in the cytosol. Phosphoribosylglycinamide formyltransferase (EC 2.1.2.2), encoded by WP_033104951.1.
- ATP + N2-Formyl-N1-(5-phospho-D-ribosyl)glycinamide + L-Glutamine + H2O => ADP + 2-(Formamido)-N1-(5-phospho-D-ribosyl)acetamidine + L-Glutamate + H+ + Phosphate in the cytosol. Phosphoribosylformylglycinamidine synthase (EC 6.3.5.3), encoded by WP_033105328.1 and WP_033105482.1.
- ATP + 2-(Formamido)-N1-(5-phospho-D-ribosyl)acetamidine => ADP + 5-amino-1-(5-phospho-D-ribosyl)imidazole + 2 H+ + Phosphate in the cytosol. Phosphoribosylaminoimidazole synthase (EC 6.3.3.1), encoded by WP_033105292.1.
- L-Aspartate + Carbamoyl phosphate => N-Carbamoyl-L-aspartate + H+ + Phosphate in the cytosol. Aspartate carbamoyltransferase (EC 2.1.3.2), encoded by WP_033107071.1.
- (S)-Dihydroorotate + H2O <=> N-Carbamoyl-L-aspartate + H+ in the cytosol. Dihydroorotase (EC 3.5.2.3), encoded by WP_033107178.1 or WP_052167040.1.
- ATP + L-Glutamine + H2O + UTP => ADP + CTP + L-Glutamate + 2 H+ + Phosphate in the cytosol. CTP synthase (glutamine) (EC 6.3.4.2), encoded by WP_033107392.1.
- (S)-Dihydroorotate + Ubiquinone-8 => Orotate + Ubiquinol-8 in the cytosol. Dihydoorotic acid dehydrogenase (quinone8), encoded by WP_033107503.1.
- Orotidine 5'-phosphate + Diphosphate <=> Orotate + 5-Phospho-alpha-D-ribose 1-diphosphate in the cytosol. Orotate phosphoribosyltransferase (EC 2.4.2.10), encoded by WP_033105797.1.
- L-Glutamine + H2O + 5-Phospho-alpha-D-ribose 1-diphosphate => L-Glutamate + Diphosphate + 5-Phospho-beta-D-ribosylamine in the cytosol. Glutamine phosphoribosyldiphosphate amidotransferase (EC 2.4.2.14), encoded by WP_033105291.1 or WP_033106882.1.
- ATP + Glycine + 5-Phospho-beta-D-ribosylamine <=> ADP + N1-(5-Phospho-D-ribosyl)glycinamide + H+ + Phosphate in the cytosol. Phosphoribosylglycinamide synthase (EC 6.3.4.13), encoded by WP_033105298.1.
- (S)-Dihydroorotate + Menaquinone 8 => Menaquinol 8 + Orotate in the cytosol. Dihydroorotic acid (menaquinone-8), encoded by WP_033107503.1.
- H2O + IMP + NAD+ => H+ + NADH + Xanthosine 5'-phosphate in the cytosol. IMP dehydrogenase (EC 1.1.1.205), encoded by WP_033104968.1 or WP_033106301.1 or WP_033107624.1 or (WP_033104704.1 and WP_033104968.1 and WP_033104970.1).
- ATP + Ammonium + Xanthosine 5'-phosphate => AMP + GMP + 2 H+ + Diphosphate in the cytosol. GMP synthase (EC 6.3.5.2), encoded by WP_084595816.1.
- ATP + L-Glutamine + H2O + Xanthosine 5'-phosphate => AMP + L-Glutamate + GMP + 2 H+ + Diphosphate in the cytosol. GMP synthase (EC 6.3.5.2), encoded by WP_033104965.1 or WP_084595816.1.
- H+ + Orotidine 5'-phosphate => CO2 + UMP in the cytosol. Orotidine-5'-phosphate decarboxylase (EC 4.1.1.23), encoded by WP_033107067.1.
- 5-amino-1-(5-phospho-D-ribosyl)imidazole-4-carboxylate + L-Aspartate + ATP => (S)-2-[5-Amino-1-(5-phospho-D-ribosyl)imidazole-4-carboxamido]succinate + ADP + H+ + Phosphate in the cytosol. Phosphoribosylaminoimidazolesuccinocarboxamide synthase (EC 6.3.2.6), encoded by WP_033105301.1.